A KEGG organism pathway
Organism: Balaenoptera acutorostrata scammoni (minke whale) (Eukaryotes > Animals > Mammals > Artiodactyla)
Projected from a reference pathway through KEGG orthologs, so not all of it need apply to this organism.

[Interactions and regulation (reference wiring, genes placed by orthology)]
* TNF induces expression of VCAM1, SELE and ICAM1.
* FASLG activates FAS by binding.
* TWF2 activates MYD88.
* THOP1 inhibits KNG1.
* IFNG induces expression of ICAM1 and IDO1/IDO2.
* F2RL1 activates GNAQ.
* GNAQ indirectly activates PLCB4 group (PLCB4, PLCB3, PLCB2, PLCB1).
* PLCB4 group indirectly activates PRKCA/PRKCB/PRKCG via Calcium cation.

[Genes]
* IDO1 (102998882): indoleamine 2,3-dioxygenase 1 [K00463; EC 1.13.11.52]
* IDO2 (102999165): indoleamine 2,3-dioxygenase 2 [K00463; EC 1.13.11.52]
* THOP1 (103019210): thimet oligopeptidase 1 [K01392; EC 3.4.24.15]
* PRKCA (103004532): protein kinase C alpha [K02677; EC 2.7.11.13]
* TNF (103005897): tumor necrosis factor [K03156]
* KNG1 (103014171): kininogen 1 [K03898]
* F2RL1 (103006000): F2R like trypsin receptor 1 [K04234]
* FASLG (102999836): Fas ligand [K04389]
* FAS (103020508): Fas cell surface death receptor [K04390]
* IL1B (103008438): interleukin 1 beta [K04519]
* GNAQ (103018216): G protein subunit alpha q [K04634]
* IFNG (103020304): interferon gamma [K04687]
* MYD88 (103011989): myeloid differentiation primary response 88 [K04729]
* IL6 (103008558): interleukin 6 [K05405]
* IL12A (103003516): interleukin 12A [K05406]
* IL12B (103007028): interleukin 12B [K05425]
* IL10 (102998666): interleukin 10 [K05443]
* IL18 (103002074): interleukin 18 [K05482]
* PLCB4 (102997432): phospholipase C beta 4 [K05858; EC 3.1.4.11]
* PLCB3 (103006361): phospholipase C beta 3 [K05858; EC 3.1.4.11]
* PLCB2 (103007077): phospholipase C beta 2 [K05858; EC 3.1.4.11]
* PLCB1 (103020805): phospholipase C beta 1 [K05858; EC 3.1.4.11]
* LAMA4 (103014236): laminin subunit alpha 4 [K06241]
* ICAM1 (103020269): intercellular adhesion molecule 1 [K06490]
* SELE (103012945): selectin E [K06494]
* VCAM1 (103002158): vascular cell adhesion molecule 1 [K06527]
* 103002153: putative V-set and immunoglobulin domain-containing-like protein IGHV4OR15-8-like [K06856]
* 103002419: putative V-set and immunoglobulin domain-containing-like protein IGHV4OR15-8-like [K06856]
* 103003240: putative V-set and immunoglobulin domain-containing-like protein IGHV4OR15-8-like [K06856]
* 103004077: putative V-set and immunoglobulin domain-containing-like protein IGHV4OR15-8-like [K06856]
* APOA1 (103019302): apolipoprotein A1 [K08757]
* TWF2 (103010163): twinfilin actin-binding protein 2 [K10161]
* NPPA (102997559): natriuretic peptide A [K12334]
* 103009910: hemoglobin subunit alpha-like [K13822]
* 103002436: hemoglobin subunit beta-like [K13823]
* 103002708: hemoglobin subunit beta-like [K13823]
* PRKCB (103012542): protein kinase C beta [K19662; EC 2.7.11.13]
* PRKCG (103017540): protein kinase C gamma [K19663; EC 2.7.11.13]

The pathway described above: African trypanosomiasis - Balaenoptera acutorostrata scammoni (minke whale)
KEGG pathway bacu05143
Class: Human Diseases > Infectious disease: parasitic
